A KEGG organism pathway
Organism: Pediculus humanus corporis (human body louse) (Eukaryotes > Animals > Insects > other Insecta)
Genes are placed on KEGG's reference pathway by orthology. The organism may not use every step.

Interactions and regulation (reference wiring, genes placed by orthology)
* Key: -> activation, -| inhibition, => induced expression, =| repressed expression, --- binding, -+- dissociation, ..> indirect effect, -/- lost interaction, ... state change.
* Phum_PHUM602350 [DCHS1_2] -> the complex of Phum_PHUM457750 [WWC1] + Phum_PHUM322080 [NF2] (indirect effect)
* Phum_PHUM348500 [FAT4] -> the complex of Phum_PHUM457750 [WWC1] + Phum_PHUM322080 [NF2] (indirect effect)
* Phum_PHUM457750 [WWC1] -> the complex of Phum_PHUM105930 [SAV1] + Phum_PHUM617080 [STK3] (indirect effect)
* Phum_PHUM288400 [RASSF2_4] -| Phum_PHUM617080 [STK3]
* Phum_PHUM617080 [STK3] -> Phum_PHUM362740 [LATS1_2] (phosphorylation)
* Phum_PHUM362740 [LATS1_2] -| Phum_PHUM613740 [YAP1] (phosphorylation)
* Phum_PHUM394570 [AJUBA] -| Phum_PHUM105930 [SAV1]; Phum_PHUM362740 [LATS1_2]
* Phum_PHUM613740 [YAP1] --- Phum_PHUM251000 [TEAD]
* Phum_PHUM602350 [DCHS1_2] -> the complex of Phum_PHUM457750 [WWC1] + Phum_PHUM322080 [NF2] + Phum_PHUM351790 [EX] (indirect effect)
* Phum_PHUM348500 [FAT4] -> the complex of Phum_PHUM457750 [WWC1] + Phum_PHUM322080 [NF2] + Phum_PHUM351790 [EX] (indirect effect)
* Phum_PHUM457750 [WWC1] -> the complex of Phum_PHUM105930 [SAV1] + Phum_PHUM617080 [STK3] (indirect effect)
* Phum_PHUM362740 [LATS1_2] -| Phum_PHUM613740 [YAP1]

Genes
* Phum_PHUM602350: Cadherin-23 precursor, putative [K16507]
* Phum_PHUM348500: protocadherin-16 precursor, putative [K16669]
* Phum_PHUM322080: Merlin, putative [K16684]
* Phum_PHUM457750: myosin-2 heavy chain, non muscle, putative [K16685]
* Phum_PHUM617080: serine/threonine-protein kinase, putative [K04412]
* Phum_PHUM105930: hypothetical protein [K16686]
* Phum_PHUM362740: serine/threonine-protein kinase LATS1, putative [K08791; EC 2.7.11.1]
* Phum_PHUM394570: LIM domains-containing protein, putative [K16682]
* Phum_PHUM613740: 65 kDa Yes-associated protein, putative [K16687]
* Phum_PHUM251000: transcriptional enhancer factor TEF-1, putative [K09448]
* Phum_PHUM351790: 4.1 G protein, putative [K16683]
* Phum_PHUM288400: rassf, putative [K09851]

This pathway is Hippo signaling pathway - multiple species - Pediculus humanus corporis (human body louse).
KEGG pathway phu04392
Class: Environmental Information Processing > Signal transduction

Hippo signaling pathways control diverse aspects of cell proliferation, survival, and morphogenesis in eukaryotes. The core organization of these networks is conserved over a billion years of evolution, with related forms described in animals and fungi. In Drosophila and mammals, Hippo/MST co-operate with Mats/Mob1 and Salvador/WW45 to activate Warts/LATS, which negatively regulates Yorkie/YAP. Yorkie/YAP interact with Scalloped/TEAD to promote gene transcriptions and control organ size through the balance between cell proliferation and apoptosis. In C. elegans, WTS-1 YAP-1 EGL-44 axis is conserved and regulates thermotolerance and healthy lifespan. In S. cerevisiae, the LATS-related Dbf2 or Dbf20 kinase in complex with Mob1 controls mitotic exit and cytokinesis, and the Hippo/MST family of kinases, STE-20, modulates Tec1, the putative yeast TEAD ortholog.
